Ubiquinone and other terpenoid-quinone biosynthesis in Brevibacillus brevis FJAT 0809 GLX
Subsystem of AGORA2 Brevibacillus brevis FJAT 0809 GLX, a genome-scale metabolic model of Brevibacillus brevis FJAT 0809 GLX, version 2.01. It holds 30 reactions and 12 genes.

reaction | equation | compartment | EC | gene rule | PMID
CHDHR: Chorismate dehydratase | chorismate => 3-[(1-Carboxyvinyl)oxy]benzoate + H2O | cytosol | - | 1129895.3.1528.peg | -
ADXFTSNT: Aminodeoxyfutalosine synthase | 3-[(1-Carboxyvinyl)oxy]benzoate + S-Adenosyl-L-methionine + H2O => 6-Amino-6-deoxyfutalosine + Bicarbonate + L-methionine | cytosol | - | 1129895.3.4064.peg | -
ADXFTDA: Aminodeoxyfutalosine deaminase | 6-Amino-6-deoxyfutalosine + H2O => Futalosinate + Ammonium | cytosol | - | 1129895.3.288.peg | -
FTHD: Futalosine hydrolase | Futalosinate + H2O => Dehypoxanthine futalosinate + Hypoxanthine | cytosol | - | 1129895.3.288.peg | -
DXFTOR: Dehypoxanthine futalosine:S-adenosyl-L-methionine oxidoreductase (cyclizing) | S-Adenosyl-L-methionine + Dehypoxanthine futalosinate => Cyclic dehypoxanthine futalosine + 5-Deoxyadenosine + H+ + L-methionine | cytosol | - | 1129895.3.425.peg | -
DH6NPHS: 1,4-dihydroxy-6-naphthoate synthase (predicted reaction) | Cyclic dehypoxanthine futalosine => 1,4-dihydroxy-6-naphthoate + D-Glyceraldehyde | cytosol | - | 1129895.3.289.peg | -
DH6NAOT4: 1,4-dihydroxy-6-naphthoate octaprenyltransferase (predicted reaction) | 1,4-dihydroxy-6-naphthoate + H+ + all-trans-Octaprenyl diphosphate => 2-Demethylmenaquinol 8 + CO2 + Diphosphate | cytosol | - | 1129895.3.1526.peg or 1129895.3.5636.peg | -
AMMQLT8: S-adenosylmethione:2-demthylmenaquinole methyltransferase (menaquinone 8) | 2-Demethylmenaquinol 8 + S-Adenosyl-L-methionine => S-Adenosyl-L-homocysteine + H+ + Menaquinol 8 | cytosol | 2.1.1.163 | - | -
AMMQT72: S-adenosylmethione,2-demthylmenaquinone methyltransferase (menaquinone 7) | S-Adenosyl-L-homocysteine + Menaquinol 7 + NADP+ => 2-Demethylmenaquinone 7 + S-Adenosyl-L-methionine + NADPH | cytosol | - | - | -
DHNAOT7: 1,4-dihydroxy-2-naphthoate polyprenyltransferase | 2-Demethylmenaquinone 7 + CO2 + NADH + Diphosphate => 1,4-Dihydroxy-2-naphthoate + all-trans-Heptaprenyl diphosphate + NAD+ | cytosol | 2.5.1.74 | - | -
DHNAOT: 1,4-dihydroxy-2-naphthoate octaprenyltransferase | 1,4-Dihydroxy-2-naphthoate + all-trans-Octaprenyl diphosphate => 2-Demethylmenaquinone 8 + CO2 + H+ + Diphosphate | cytosol | - | - | -
AMMQT8r: S-adenosylmethione:2-demthylmenaquinone methyltransferase (menaquinone 8) | 2-Demethylmenaquinone 8 + S-Adenosyl-L-methionine <=> S-Adenosyl-L-homocysteine + H+ + Menaquinone 8 | cytosol | - | 1129895.3.1525.peg | -
DHNAOT4: 1,4-dihydroxy-2-naphthoate octaprenyltransferase | 1,4-Dihydroxy-2-naphthoate + H+ + all-trans-Octaprenyl diphosphate => 2-Demethylmenaquinol 8 + CO2 + Diphosphate | cytosol | 2.5.1.74 | - | -
DMQMT: 3-Dimethylubiquinonol 3-methyltransferase | 2-Octaprenyl-3-methyl-5-hydroxy-6-methoxy-1,4-benzoquinol + S-Adenosyl-L-methionine => S-Adenosyl-L-homocysteine + H+ + Ubiquinol-8 | cytosol | 2.1.1.64 | - | -
OHPHM: 2-octaprenyl-6-hydroxyphenol methylase | 2-Octaprenyl-6-hydroxyphenol + S-Adenosyl-L-methionine => 2-Octaprenyl-6-methoxyphenol + S-Adenosyl-L-homocysteine + H+ | cytosol | 2.1.1.222, 2.1.1.64 | - | -
OMPHHX3: 2-octaprenyl-6-methoxyphenol hydroxylase (anaerobic) | 2-Octaprenyl-6-methoxyphenol + 2 ATP + 3 H2O + NAD+ => 2-Octaprenyl-6-methoxy-1,4-benzoquinol + 2 ADP + 3 H+ + NADH + 2 phosphate | cytosol | 1.14.13.- | - | -
OMBZLM: 2-Octaprenyl-6-methoxy-benzoquinol methylase | 2-Octaprenyl-6-methoxy-1,4-benzoquinol + S-Adenosyl-L-methionine => 2-Octaprenyl-3-methyl-6-methoxy- 1,4-benzoquinol + S-Adenosyl-L-homocysteine + H+ | cytosol | 2.1.1.201 | - | -
OMMBLHX3: 2-Octaprenyl-3-methyl-6-methoxy-1,4-benzoquinol hydroxylase (anaerobic) | 2-Octaprenyl-3-methyl-6-methoxy- 1,4-benzoquinol + 2 ATP + 3 H2O + NAD+ => 2-Octaprenyl-3-methyl-5-hydroxy-6-methoxy-1,4-benzoquinol + 2 ADP + 3 H+ + NADH + 2 phosphate | cytosol | 1.14.13.- | - | -
ADXFTNS: Aminodeoxyfutalosine nucleosidase | 6-Amino-6-deoxyfutalosine + H2O => Adenine + Dehypoxanthine futalosinate + H+ | cytosol | - | 1129895.3.288.peg | -
CHRPL: Chorismate pyruvate lyase | chorismate => 4-hydroxybenzoate + Pyruvate | cytosol | 4.1.3.40 | - | -
HBZOPT: Hydroxybenzoate octaprenyltransferase | 4-hydroxybenzoate + all-trans-Octaprenyl diphosphate => 3-Octaprenyl-4-hydroxybenzoate + Diphosphate | cytosol | 2.5.1.39 | - | -
OPHBDC: Octaprenyl-hydroxybenzoate decarboxylase | 3-Octaprenyl-4-hydroxybenzoate + H+ => 2-Octaprenylphenol + CO2 | cytosol | 4.1.1.- | - | -
OPHHX3: 2-Octaprenylphenol hydroxylase (anaerobic) | 2-Octaprenylphenol + 2 ATP + 3 H2O + NAD+ => 2-Octaprenyl-6-hydroxyphenol + 2 ADP + 3 H+ + NADH + 2 phosphate | cytosol | - | - | -
2S6HCC: 2 succinyl 6 hydroxy 2 4 cyclohexadiene 1 carboxylate synthase | 2-Oxoglutarate + H+ + Isochorismate <=> 2-Succinyl-6-hydroxy-2,4-cyclohexadiene-1-carboxylate + CO2 + Pyruvate | cytosol | 4.2.99.20, 2.2.1.9 | - | -
SUCBZS: O-succinylbenzoate-CoA synthase | 2-Succinyl-6-hydroxy-2,4-cyclohexadiene-1-carboxylate => H2O + o-Succinylbenzoate | cytosol | 4.2.1.- | 1129895.3.3248.peg or 1129895.3.3915.peg | -
SUCBZL: o-succinylbenzoate-CoA ligase | ATP + CoA + o-Succinylbenzoate => AMP + Diphosphate + O-Succinylbenzoyl-CoA | cytosol | 6.2.1.26 | - | -
DHNAS: 1,4-dihydroxy-2-naphthoyl-CoA synthase | H+ + O-Succinylbenzoyl-CoA => 1,4-Dihydroxy-2-naphthoyl-CoA + H2O | cytosol | - | WP_016740708.1 or MYS_RS0111755 | -
NCOAH: 1,4-dihydroxy-2-naphthoyl-CoA hydrolase | 1,4-Dihydroxy-2-naphthoyl-CoA + H2O => CoA + 1,4-Dihydroxy-2-naphthoate + H+ | cytosol | - | - | -
NPHS: naphthoate synthase | O-Succinylbenzoyl-CoA => CoA + 1,4-Dihydroxy-2-naphthoate | cytosol | 4.1.3.36 | - | -
ICHORS: isochorismate synthase | chorismate <=> Isochorismate | cytosol | 5.4.99.6 | - | -

Genes: 1129895.3.288.peg, 1129895.3.4064.peg, 1129895.3.1525.peg, 1129895.3.1528.peg, 1129895.3.1526.peg, 1129895.3.5636.peg, 1129895.3.289.peg, WP_016740708.1, MYS_RS0111755, 1129895.3.425.peg, 1129895.3.3248.peg, 1129895.3.3915.peg